Organism: Hoylesella enoeca. Proteins placed by automatic annotation (unreviewed entries).

Sub-pathway: (S)-dihydroorotate from bicarbonate
Step 1 of 3: carbamoyl-phosphate synthase (glutamine-hydrolyzing) (EC 6.3.5.5); glutaminase (EC 3.5.1.2). Genes: carA (AS203_04415, A0A0S2KJY2)
  hydrogencarbonate + L-glutamine + 2 ATP + H2O = carbamoyl phosphate + L-glutamate + 2 ADP + phosphate + 2 H(+) [RHEA:18633]
  L-glutamine + H2O = L-glutamate + NH4(+) [RHEA:15889]
Step 2 of 3: aspartate carbamoyltransferase (EC 2.1.3.2). Genes: pyrB (AS203_06790, A0A0S2KKR5)
  carbamoyl phosphate + L-aspartate = N-carbamoyl-L-aspartate + phosphate + H(+) [RHEA:20013]

Sub-pathway: UMP from orotate
Step 1 of 2: orotate phosphoribosyltransferase (EC 2.4.2.10). Genes: pyrE (AS203_11460, A0A0S2KMU2)
  orotidine 5'-phosphate + diphosphate = orotate + 5-phospho-alpha-D-ribose 1-diphosphate [RHEA:10380]
Step 2 of 2: orotidine-5'-phosphate decarboxylase (EC 4.1.1.23). Genes: pyrF (AS203_05225, A0A0S2KJS2)
  orotidine 5'-phosphate + H(+) = UMP + CO2 [RHEA:11596]

Not placed at a step:
Member. Genes: pyrD (AS203_07635, A0A0S2KLL3)
  (S)-dihydroorotate + A = orotate + AH2 [RHEA:18073]
Other members. Genes: pyrK (AS203_07640, A0A0S2KL55)

Pathway: UMP biosynthesis via de novo pathway (pyrimidine metabolism) in Hoylesella enoeca.
